Glycolysis / Gluconeogenesis - Ictidomys tridecemlineatus (thirteen-lined ground squirrel)
KEGG pathway iti00010
Organism: Ictidomys tridecemlineatus (thirteen-lined ground squirrel) (Eukaryotes > Animals > Mammals > Rodents)
Genes are placed on KEGG's reference pathway by orthology. The organism may not use every step.
Class: Metabolism > Carbohydrate metabolism

Glycolysis is the process of converting glucose into pyruvate and generating small amounts of ATP (energy) and NADH (reducing power). It is a central pathway that produces important precursor metabolites: six-carbon compounds of glucose-6P and fructose-6P and three-carbon compounds of glycerone-P, glyceraldehyde-3P, glycerate-3P, phosphoenolpyruvate, and pyruvate. Acetyl-CoA, another important precursor metabolite, is produced by oxidative decarboxylation of pyruvate. When the enzyme genes of this pathway are examined in completely sequenced genomes, the reaction steps of three-carbon compounds from glycerone-P to pyruvate form a conserved core module, which is found in almost all organisms and which sometimes contains operon structures in bacterial genomes. Gluconeogenesis is a synthesis pathway of glucose from noncarbohydrate precursors. It is essentially a reversal of glycolysis with minor variations of alternative paths.

[Glycolysis (Embden-Meyerhof pathway), glucose => pyruvate (module M00001, complete in this genome)]
Step 1: alpha-D-Glucose => alpha-D-Glucose 6-phosphate. ATP + alpha-D-Glucose <=> ADP + alpha-D-Glucose 6-phosphate (R01786, EC 2.7.1.1, 2.7.1.2). Catalysed by hexokinase: Hk1 (101958577), Hkdc1 (101958862), Hk3 (101962501), 101968314, Hk2 (101973538); glucokinase: Gck (101958068). Alternatively: alpha-D-Glucose + ADP <=> alpha-D-Glucose 6-phosphate + AMP (R09085, EC 2.7.1.147). Catalysed by ADP-dependent glucokinase: Adpgk (101960908).
Step 2: alpha-D-Glucose 6-phosphate <=> D-Fructose 6-phosphate (R13199, EC 5.3.1.9). Catalysed by glucose-6-phosphate isomerase: Gpi (101976179).
Step 3: D-Fructose 6-phosphate => D-Fructose 1,6-bisphosphate. ATP + D-Fructose 6-phosphate <=> ADP + D-Fructose 1,6-bisphosphate (R00756, EC 2.7.1.11). Catalysed by 6-phosphofructokinase 1: Pfkp (101957109), Pfkm (101962757), Pfkl (101963129).
Step 4: D-Fructose 1,6-bisphosphate <=> Glycerone phosphate + D-Glyceraldehyde 3-phosphate (R01068, EC 4.1.2.13). Catalysed by fructose-bisphosphate aldolase, class I: Aldoc (101962195), Aldoa (101972084), 101974165, Aldob (101975693).
Step 5: Glycerone phosphate <=> D-Glyceraldehyde 3-phosphate. D-Glyceraldehyde 3-phosphate <=> Glycerone phosphate (R01015, EC 5.3.1.1). Catalysed by triosephosphate isomerase (TIM): Tpi1 (101954953).
Step 6: D-Glyceraldehyde 3-phosphate <=> 3-Phospho-D-glyceroyl phosphate. D-Glyceraldehyde 3-phosphate + Orthophosphate + NAD+ <=> 3-Phospho-D-glyceroyl phosphate + NADH + H+ (R01061, EC 1.2.1.12). Catalysed by glyceraldehyde 3-phosphate dehydrogenase (phosphorylating): Gapdh (101963002), 101965577; glyceraldehyde-3-phosphate dehydrogenase (phosphorylating), spermatogenic: Gapdhs (101970073).
Step 7: 3-Phospho-D-glyceroyl phosphate <=> 3-Phospho-D-glycerate. ATP + 3-Phospho-D-glycerate <=> ADP + 3-Phospho-D-glyceroyl phosphate (R01512, EC 2.7.2.3). Catalysed by phosphoglycerate kinase: Pgk1 (101961064), 101964802, 101965100, 101965682, 101968066.
Step 8: 3-Phospho-D-glycerate <=> 2-Phospho-D-glycerate. 2-Phospho-D-glycerate <=> 3-Phospho-D-glycerate (R01518, EC 5.4.2.11). Catalysed by 2,3-bisphosphoglycerate-dependent phosphoglycerate mutase: Pgam2 (101957104), Pgam1 (101968947); bisphosphoglycerate/phosphoglycerate mutase: Bpgm (101973452).
Step 9: 2-Phospho-D-glycerate <=> Phosphoenolpyruvate. 2-Phospho-D-glycerate <=> Phosphoenolpyruvate + H2O (R00658, EC 4.2.1.11). Catalysed by enolase 1/2/3: Eno3 (101966656), Eno1 (101975905), Eno2 (101978153); enolase 4: Eno4 (101955061).
Step 10: Phosphoenolpyruvate => Pyruvate. ATP + Pyruvate <=> ADP + Phosphoenolpyruvate (R00200, EC 2.7.1.40). Catalysed by pyruvate kinase: Pkm (101957286); pyruvate kinase isozymes R/L: Pklr (101971136).

[Gluconeogenesis, oxaloacetate => fructose-6P (module M00003, complete in this genome)]
Step 1: Oxaloacetate => Phosphoenolpyruvate. GTP + Oxaloacetate <=> GDP + Phosphoenolpyruvate + CO2 (R00431, EC 4.1.1.32). Catalysed by phosphoenolpyruvate carboxykinase (GTP): Pck1 (101964289), Pck2 (101968287). Alternatively: ITP + Oxaloacetate <=> IDP + Phosphoenolpyruvate + CO2 (R00726, EC 4.1.1.32). Catalysed by phosphoenolpyruvate carboxykinase (GTP): Pck1, Pck2.
Step 2: Phosphoenolpyruvate <=> 2-Phospho-D-glycerate. Reaction R00658 (Eno3, Eno1, Eno2, Eno4), as in step 9 of module M00001.
Step 3: 2-Phospho-D-glycerate <=> 3-Phospho-D-glycerate. Reaction R01518 (Pgam2, Pgam1, Bpgm), as in step 8 of module M00001.
Step 4: 3-Phospho-D-glycerate <=> 3-Phospho-D-glyceroyl phosphate. Reaction R01512 (Pgk1, 101964802, 101965100, 101965682, 101968066), as in step 7 of module M00001.
Step 5: 3-Phospho-D-glyceroyl phosphate <=> D-Glyceraldehyde 3-phosphate. Reaction R01061 (Gapdh, 101965577, Gapdhs), as in step 6 of module M00001.
Step 6: D-Glyceraldehyde 3-phosphate <=> Glycerone phosphate. Reaction R01015 (Tpi1), as in step 5 of module M00001.
Step 7: Glycerone phosphate + D-Glyceraldehyde 3-phosphate <=> D-Fructose 1,6-bisphosphate. Reaction R01068 (Aldoc, Aldoa, 101974165, Aldob), as in step 4 of module M00001.
Step 8: D-Fructose 1,6-bisphosphate => D-Fructose 6-phosphate. D-Fructose 1,6-bisphosphate + H2O <=> D-Fructose 6-phosphate + Orthophosphate (R00762, EC 3.1.3.11). Catalysed by fructose-1,6-bisphosphatase I: Fbp2 (101969233), Fbp1 (101969507).

[Pyruvate oxidation, pyruvate => acetyl-CoA (module M00307, complete in this genome)]
Step 1: Pyruvate + Thiamin diphosphate => 2-(alpha-Hydroxyethyl)thiamine diphosphate. Pyruvate + Thiamin diphosphate <=> 2-(alpha-Hydroxyethyl)thiamine diphosphate + CO2 (R00014, EC 1.2.4.1). Catalysed by pyruvate dehydrogenase E1 component subunit alpha: Pdha2 (101958529), Pdha1 (101975951); pyruvate dehydrogenase E1 component subunit beta: Pdhb (101970498).
Step 2: 2-(alpha-Hydroxyethyl)thiamine diphosphate + Enzyme N6-(lipoyl)lysine <=> [Dihydrolipoyllysine-residue acetyltransferase] S-acetyldihydrolipoyllysine + Thiamin diphosphate (R03270, EC 1.2.4.1). Catalysed by pyruvate dehydrogenase E1 component subunit alpha: Pdha2, Pdha1; pyruvate dehydrogenase E1 component subunit beta: Pdhb.
Step 3: [Dihydrolipoyllysine-residue acetyltransferase] S-acetyldihydrolipoyllysine <=> Acetyl-CoA + Enzyme N6-(dihydrolipoyl)lysine. Acetyl-CoA + Enzyme N6-(dihydrolipoyl)lysine <=> CoA + [Dihydrolipoyllysine-residue acetyltransferase] S-acetyldihydrolipoyllysine (R02569, EC 2.3.1.12). Catalysed by pyruvate dehydrogenase E2 component (dihydrolipoyllysine-residue acetyltransferase): Dlat (101963064).
Alternative to steps 1-3: Pyruvate => Acetyl-CoA. Pyruvate + CoA + NAD+ <=> Acetyl-CoA + CO2 + NADH + H+ (R00209, EC 1.2.1.104). Catalysed by pyruvate dehydrogenase E1 component subunit alpha: Pdha2, Pdha1; pyruvate dehydrogenase E1 component subunit beta: Pdhb; dihydrolipoyl dehydrogenase: Dld (101975557); pyruvate dehydrogenase E2 component (dihydrolipoyllysine-residue acetyltransferase): Dlat.
Step 4: Enzyme N6-(dihydrolipoyl)lysine <=> Enzyme N6-(lipoyl)lysine. Enzyme N6-(dihydrolipoyl)lysine + NAD+ <=> Enzyme N6-(lipoyl)lysine + NADH + H+ (R07618, EC 1.8.1.4). Catalysed by dihydrolipoyl dehydrogenase: Dld.

[Further reactions]
alpha-D-Glucose <=> beta-D-Glucose (R01602, EC 5.1.3.3). Catalysed by aldose 1-epimerase: 101967464, 101967759.
beta-D-Glucose => beta-D-Glucose 6-phosphate. ATP + beta-D-Glucose <=> ADP + beta-D-Glucose 6-phosphate (R01600, EC 2.7.1.1, 2.7.1.2). Catalysed by hexokinase: Hk1, Hkdc1, Hk3, 101968314, Hk2; glucokinase: Gck.
beta-D-Glucose <=> beta-D-Glucose 6-phosphate. beta-D-Glucose + ADP <=> beta-D-Glucose 6-phosphate + AMP (R09086, EC 2.7.1.147). Catalysed by ADP-dependent glucokinase: Adpgk.
alpha-D-Glucose 6-phosphate => alpha-D-Glucose. alpha-D-Glucose 6-phosphate + H2O <=> alpha-D-Glucose + Orthophosphate (R01788, EC 3.1.3.9). Catalysed by glucose-6-phosphatase: G6pc2 (101966469), G6pc3 (101971812), G6pc1 (101974357).
alpha-D-Glucose 6-phosphate <=> beta-D-Glucose 6-phosphate (R02739, EC 5.3.1.9). Catalysed by glucose-6-phosphate isomerase: Gpi.
alpha-D-Glucose 6-phosphate <=> beta-D-Fructose 6-phosphate (R02740, EC 5.3.1.9). Catalysed by glucose-6-phosphate isomerase: Gpi.
3-Phospho-D-glyceroyl phosphate <=> 2,3-Bisphospho-D-glycerate (R01662, EC 5.4.2.4). Catalysed by bisphosphoglycerate/phosphoglycerate mutase: Bpgm.
2,3-Bisphospho-D-glycerate <=> 3-Phospho-D-glycerate. 2,3-Bisphospho-D-glycerate + Protein histidine <=> 3-Phospho-D-glycerate + Protein N(tau)-phospho-L-histidine (R01516, EC 5.4.2.11). Catalysed by bisphosphoglycerate/phosphoglycerate mutase: Bpgm.
2,3-Bisphospho-D-glycerate => 2-Phospho-D-glycerate. 2,3-Bisphospho-D-glycerate + H2O <=> 2-Phospho-D-glycerate + Orthophosphate (R09532, EC 3.1.3.80). Catalysed by multiple inositol-polyphosphate phosphatase / 2,3-bisphosphoglycerate 3-phosphatase: Minpp1 (101958445).
Acetate => Acetyl-CoA. ATP + Acetate + CoA <=> AMP + Diphosphate + Acetyl-CoA (R00235, EC 6.2.1.1). Catalysed by acetyl-CoA synthetase: Acss2 (101974949), Acss1 (101978320).
Acetaldehyde <=> Acetate. Acetaldehyde + NAD+ + H2O <=> Acetate + NADH + H+ (R00710, EC 1.2.1.3). Catalysed by aldehyde dehydrogenase (NAD+): Aldh16a1 (101958611), Aldh1b1 (101967100), Aldh3a2 (101967645), Aldh2 (101968053); aldehyde dehydrogenase family 9 member A1: Aldh9a1 (101956916); aldehyde dehydrogenase family 7 member A1: Aldh7a1 (101965063).
Acetaldehyde <=> Acetate. Acetaldehyde + NADP+ + H2O <=> Acetate + NADPH + H+ (R00711, EC 1.2.1.5). Catalysed by aldehyde dehydrogenase (NAD(P)+): Aldh3b1 (101966156), Aldh3a1 (101970529), 120890013.
(S)-Lactate <=> Pyruvate. (S)-Lactate + NAD+ <=> Pyruvate + NADH + H+ (R00703, EC 1.1.1.27). Catalysed by L-lactate dehydrogenase: Ldhal6b (101957218), Ldha (101963328), Ldhb (101969120), 101970352.
Ethanol <=> Acetaldehyde. Ethanol + NADP+ <=> Acetaldehyde + NADPH + H+ (R00746, EC 1.1.1.2). Catalysed by alcohol dehydrogenase (NADP+): Akr1a1 (101970592).
Ethanol <=> Acetaldehyde. Ethanol + NAD+ <=> Acetaldehyde + NADH + H+ (R00754, EC 1.1.1.1). Catalysed by S-(hydroxymethyl)glutathione dehydrogenase / alcohol dehydrogenase: 101977100; alcohol dehydrogenase 1/7: Adh7 (101976262), 101976546; alcohol dehydrogenase 4: 101969767.
D-Glucose 1-phosphate <=> alpha-D-Glucose 6-phosphate (R00959, EC 5.4.2.2). Catalysed by phosphoglucomutase: Pgm1 (101966267); phosphoglucomutase / phosphopentomutase: Pgm2 (101965901).

[Compounds on the reference map, across all species]
Pyruvate; Acetyl-CoA; D-Glucose; Acetate; Oxaloacetate; Thiamin diphosphate; Phosphoenolpyruvate; Acetaldehyde; D-Fructose 6-phosphate; D-Glucose 1-phosphate; Glycerone phosphate; D-Glyceraldehyde 3-phosphate; (S)-Lactate; 3-Phospho-D-glycerate; beta-D-Glucose; 3-Phospho-D-glyceroyl phosphate; alpha-D-Glucose; D-Fructose 1,6-bisphosphate; Ethanol; 2-Phospho-D-glycerate; alpha-D-Glucose 6-phosphate; 2,3-Bisphospho-D-glycerate; beta-D-Glucose 6-phosphate; Salicin; 2-(alpha-Hydroxyethyl)thiamine diphosphate; Arbutin; Arbutin 6-phosphate; Salicin 6-phosphate; Enzyme N6-(lipoyl)lysine; Enzyme N6-(dihydrolipoyl)lysine; [Dihydrolipoyllysine-residue acetyltransferase] S-acetyldihydrolipoyllysine

[Modules complete in this genome]
Glycolysis, core module involving three-carbon compounds (M00002)
Gluconeogenesis, oxaloacetate => fructose-6P (M00003)
Glycolysis (Embden-Meyerhof pathway), glucose => pyruvate (M00001)
Pyruvate oxidation, pyruvate => acetyl-CoA (M00307)

[Related pathways]
Citrate cycle (TCA cycle); Pentose phosphate pathway; Starch and sucrose metabolism; Pyruvate metabolism; Propanoate metabolism
